Histidine metabolism - Methanonatronarchaeum sp. AMET-Sl
KEGG pathway meae00340
Organism: Methanonatronarchaeum sp. AMET-Sl (Prokaryotes > Archaea > Methanobacteriota > Methanonatronarchaeum)
The steps and any description are KEGG's general ones. This genome's genes are matched to them by orthology.
Class: Metabolism > Amino acid metabolism

## Histidine biosynthesis, PRPP => histidine (module M00026, partly present)
(1) 5-Phospho-alpha-D-ribose 1-diphosphate <=> 1-(5-Phospho-D-ribosyl)-ATP. 1-(5-Phospho-D-ribosyl)-ATP + Diphosphate <=> ATP + 5-Phospho-alpha-D-ribose 1-diphosphate (R01071, EC 2.4.2.17). Catalysed by ATP phosphoribosyltransferase: hisG (QEN48_04060).
(2) 1-(5-Phospho-D-ribosyl)-ATP => Phosphoribosyl-AMP. 1-(5-Phospho-D-ribosyl)-ATP + H2O <=> Phosphoribosyl-AMP + Diphosphate (R04035, EC 3.6.1.31). Catalysed by phosphoribosyl-ATP pyrophosphohydrolase: hisE (QEN48_06040).
(3) Phosphoribosyl-AMP => 5-(5-Phospho-D-ribosylaminoformimino)-1-(5-phosphoribosyl)-imidazole-4-carboxamide. Phosphoribosyl-AMP + H2O <=> 5-(5-Phospho-D-ribosylaminoformimino)-1-(5-phosphoribosyl)-imidazole-4-carboxamide (R04037, EC 3.5.4.19). Catalysed by phosphoribosyl-AMP cyclohydrolase: hisI (QEN48_00105).
(4) 5-(5-Phospho-D-ribosylaminoformimino)-1-(5-phosphoribosyl)-imidazole-4-carboxamide <=> N-(5'-Phospho-D-1'-ribulosylformimino)-5-amino-1-(5''-phospho-D-ribosyl)-4-imidazolecarboxamide (R04640, EC 5.3.1.16). Catalysed by phosphoribosylformimino-5-aminoimidazole carboxamide ribotide isomerase: hisA (QEN48_04055).
(5) N-(5'-Phospho-D-1'-ribulosylformimino)-5-amino-1-(5''-phospho-D-ribosyl)-4-imidazolecarboxamide => D-erythro-1-(Imidazol-4-yl)glycerol 3-phosphate. N-(5'-Phospho-D-1'-ribulosylformimino)-5-amino-1-(5''-phospho-D-ribosyl)-4-imidazolecarboxamide + L-Glutamine <=> D-erythro-1-(Imidazol-4-yl)glycerol 3-phosphate + 1-(5'-Phosphoribosyl)-5-amino-4-imidazolecarboxamide + L-Glutamate (R04558, EC 4.3.2.10). Catalysed by imidazole glycerol-phosphate synthase subunit HisF: hisF (QEN48_00210); imidazole glycerol-phosphate synthase subunit HisH: hisH (QEN48_04355).
(6) D-erythro-1-(Imidazol-4-yl)glycerol 3-phosphate => 3-(Imidazol-4-yl)-2-oxopropyl phosphate. D-erythro-1-(Imidazol-4-yl)glycerol 3-phosphate <=> 3-(Imidazol-4-yl)-2-oxopropyl phosphate + H2O (R03457, EC 4.2.1.19). Catalysed by imidazoleglycerol-phosphate dehydratase: hisB (QEN48_04050).
(7) 3-(Imidazol-4-yl)-2-oxopropyl phosphate <=> L-Histidinol phosphate. L-Histidinol phosphate + 2-Oxoglutarate <=> 3-(Imidazol-4-yl)-2-oxopropyl phosphate + L-Glutamate (R03243, EC 2.6.1.9). Catalysed by histidinol-phosphate aminotransferase: hisC (QEN48_03230), QEN48_04025.
(8) L-Histidinol phosphate => L-Histidinol. Reaction R03013. No gene is listed for this step.
(9) L-Histidinol => L-Histidinal. L-Histidinol + NAD+ <=> L-Histidinal + NADH + H+ (R03012, EC 1.1.1.23). Catalysed by histidinol dehydrogenase: hisD (QEN48_02220).
(10) L-Histidinal => L-Histidine. L-Histidinal + H2O + NAD+ <=> L-Histidine + NADH + H+ (R01163, EC 1.1.1.23). Catalysed by histidinol dehydrogenase: hisD.
